Organism: Allochromatium palmeri. Proteins placed by automatic annotation (unreviewed entries).

Sub-pathway: menaquinol from 1,4-dihydroxy-2-naphthoate
Step 1 of 2: 1,4-dihydroxy-2-naphthoate polyprenyltransferase (EC 2.5.1.74). Genes: menA (GJ668_03110, A0A6N8E954)
  an all-trans-polyprenyl diphosphate + 1,4-dihydroxy-2-naphthoate + H(+) = a 2-demethylmenaquinol + CO2 + diphosphate [RHEA:26478]
Step 2 of 2: demethylmenaquinone methyltransferase (EC 2.1.1.163); 2-methoxy-6-polyprenyl-1,4-benzoquinol methylase (EC 2.1.1.201). Genes: ubiE (GJ668_09275, A0A6N8ECJ9)
  a 2-demethylmenaquinol + S-adenosyl-L-methionine = a menaquinol + S-adenosyl-L-homocysteine + H(+) [RHEA:42640]
  a 2-methoxy-6-(all-trans-polyprenyl)benzene-1,4-diol + S-adenosyl-L-methionine = a 5-methoxy-2-methyl-3-(all-trans-polyprenyl)benzene-1,4-diol + S-adenosyl-L-homocysteine + H(+) [RHEA:28286]

Not placed at a step:
Member: o-succinylbenzoate synthase (EC 4.2.1.113). Genes: menC (GJ668_03105, A0A6N8E9B8)
  (1R,6R)-6-hydroxy-2-succinyl-cyclohexa-2,4-diene-1-carboxylate = 2-succinylbenzoate + H2O [RHEA:10196]
Member: 2-succinyl-5-enolpyruvyl-6-hydroxy-3-cyclohexene-1-carboxylic-acid synthase (EC 2.2.1.9). Genes: menD (GJ668_03130, A0A6N8E7G6)
  isochorismate + 2-oxoglutarate + H(+) = 5-enolpyruvoyl-6-hydroxy-2-succinyl-cyclohex-3-ene-1-carboxylate + CO2 [RHEA:25593]
Member: 1,4-dihydroxy-2-naphthoyl-CoA synthase (EC 4.1.3.36). Genes: menB (GJ668_03115, A0A6N8E765)
  2-succinylbenzoyl-CoA + H(+) = 1,4-dihydroxy-2-naphthoyl-CoA + H2O [RHEA:26562]

Pathway: menaquinone biosynthesis (quinol/quinone metabolism) in Allochromatium palmeri.
